EMBL GEMs Marininema halotolerans DSM 45789: Murein Recycling
Organism: Marininema halotolerans DSM 45789
17 reactions and 6 genes.
The model file names no subsystems; reactions are grouped by the subsystem or pathway that their identifiers have in BiGG, VMH, KEGG or MetaCyc, so a group may be only a fragment of its pathway.

reaction | equation | compartment | EC | gene rule | PMID
MDDEP3pp: Murein D,D-endopeptidase (murein5px4p) (periplasm) | H2O + Two disacharide linked murein units, pentapeptide crosslinked tetrapeptide (A2pm->D-ala) (middle of chain) => Two linked disacharide pentapeptide and tetrapeptide murein units (uncrosslinked, middle of chain) | periplasm | - | WP_091835529.1 | -
MDDEP4pp: Murein D,D-endopeptidase (murein4px4px4p) (periplasm) | H2O + Three disacharide linked murein units (tetrapeptide crosslinked tetrapeptide (A2pm->D-ala) & tetrapeptide corsslinked tetrapeptide (A2pm->D-ala)) (middle of chain) => Three disacharide linked murein units (tetrapeptide crosslinked tetrapeptide (A2pm->D-ala), one uncrosslinked tetrapaptide) (middle of chain) | periplasm | - | WP_091835529.1 | -
MLTGY4pp: Murein lytic transglycosylase (murein4px4p4p) (periplasm) | Three disacharide linked murein units (tetrapeptide crosslinked tetrapeptide (A2pm->D-ala), one uncrosslinked tetrapaptide) (middle of chain) => N-Acetyl-D-glucosamine(anhydrous)N-Acetylmuramyl-tetrapeptide + Two disacharide linked murein units, tetrapeptide corsslinked tetrapeptide (A2pm->D-ala) (middle of chain) | periplasm | - | WP_091836944.1 | -
AGM4PCPpp: N-Acetyl-D-glucosamine(anhydrous)N-Acetylmuramyl-tetrapeptide L,D-carboxypeptidase (periplasmic) | N-Acetyl-D-glucosamine(anhydrous)N-Acetylmuramyl-tetrapeptide + H2O => D-Alanine + N-Acetyl-D-glucosamine(anhydrous)N-Acetylmuramyl-tripeptide | periplasm | - | - | -
AGM3PApp: N-Acetyl-D-glucosamine(anhydrous)N-Acetylmuramyl-tripeptide amidase (periplasm) | N-Acetyl-D-glucosamine(anhydrous)N-Acetylmuramyl-tripeptide + H2O => L-alanine-D-glutamate-meso-2,6-diaminoheptanedioate + N-Acetyl-D-glucosamine(anhydrous)N-Acetylmuramic acid | periplasm | - | - | -
3PEPTabcpp: Tripeptide (LalaDgluMdap) transport via ABC system (periplasm) | ATP [cytosol] + H2O [cytosol] + L-alanine-D-glutamate-meso-2,6-diaminoheptanedioate [periplasm] => L-alanine-D-glutamate-meso-2,6-diaminoheptanedioate [cytosol] + ADP [cytosol] + H+ [cytosol] + Phosphate [cytosol] | several | - | - | -
LADGMDH: L-alanyl-gamma-D-glutamyl-meso-diaminopimelate hydrolase | L-alanine-D-glutamate-meso-2,6-diaminoheptanedioate + H2O => Meso-2,6-Diaminoheptanedioate + L-alanine-D-glutamate | cytosol | - | - | -
ALAGLUE: L-alanyl-gamma-glutamate epimerase | L-alanine-D-glutamate <=> L-alanine-L-glutamate | cytosol | 5.1.1.20 | - | -
LALGP: L-alanyl-gamma-L-glutamate peptidase | L-alanine-L-glutamate + H2O => L-Alanine + L-Glutamate | cytosol | 3.4.13.18 | WP_091838365.1 | -
AGMt2pp: GlcNAc-anhMurNAc transport in via proton symport (periplasm) | N-Acetyl-D-glucosamine(anhydrous)N-Acetylmuramic acid [periplasm] + H+ [periplasm] => N-Acetyl-D-glucosamine(anhydrous)N-Acetylmuramic acid [cytosol] + H+ [cytosol] | several | - | - | -
AGMH: N-Acetyl-D-glucosamine(anhydrous)N-Acetylmuramyl beta -1,4-N-acetylglucosaminidase | N-Acetyl-D-glucosamine(anhydrous)N-Acetylmuramic acid + H2O => N-Acetyl-D-glucosamine + 1,6-anhydrous-N-Acetylmuramate | cytosol | - | - | -
ACGAMK: N-acetylglucosamine kinase | N-Acetyl-D-glucosamine + ATP => N-Acetyl-D-glucosamine 6-phosphate + ADP + H+ | cytosol | 2.7.1.59 | - | -
ANHMK: 1,6-anhydrous-N-Acetylmuramate kinase | 1,6-anhydrous-N-Acetylmuramate + ATP + H2O => N-acetylmuramate 6-phosphate + ADP + H+ | cytosol | - | - | -
MDDEP1pp: Murein D,D-endopeptidase (murein4px4p) (periplasm) | H2O + Two disacharide linked murein units, tetrapeptide corsslinked tetrapeptide (A2pm->D-ala) (middle of chain) => Two linked disacharide tetrapeptide murein units (uncrosslinked, middle of chain) | periplasm | - | WP_091835529.1 | -
MLTGY1pp: Murein lytic transglycosylase (murein4p4p) (periplasm) | Two linked disacharide tetrapeptide murein units (uncrosslinked, middle of chain) => 2 N-Acetyl-D-glucosamine(anhydrous)N-Acetylmuramyl-tetrapeptide | periplasm | - | WP_091836944.1 | -
MLDEP2pp: Murein L,D-endopeptidase (murein5px3p) (periplasm) | H2O + Two disacharide linked murein units, pentapeptide corsslinked tripeptide (A2pm->A2pm) (middle of chain) => Two linked disacharide pentapeptide and tripeptide murein units (uncrosslinked, middle of chain) | periplasm | - | WP_091832587.1 or WP_091835756.1 or WP_091837610.1 | -
MLTGY2pp: Murein lytic transglycosylase (murein4p3p) (periplasm) | Two linked disacharide tetrapeptide and tripeptide murein units (uncrosslinked, middle of chain) => N-Acetyl-D-glucosamine(anhydrous)N-Acetylmuramyl-tripeptide + N-Acetyl-D-glucosamine(anhydrous)N-Acetylmuramyl-tetrapeptide | periplasm | - | WP_091836944.1 | -